KBase model GCF_000024465.1: Nicotinate and nicotinamide metabolism
Organism: Puniceispirillum marinum (SeqCode)
10 reactions and 8 genes.
The model file names no subsystems; reactions are grouped by the subsystem or pathway that their identifiers have in BiGG, VMH, KEGG or MetaCyc, so a group may be only a fragment of its pathway.

reaction | equation | compartment | EC | gene rule | PMID
rxn00938_c0: Nicotinamide amidohydrolase | H2O + Nicotinamide -> NH3 + Niacin | cytosol | 3.5.1.19, 3.5.1.4 | SAR116_RS10375 | -
rxn01265_c0: Nicotinate D-ribonucleotide:diphosphate phosphoribosyltransferase | PPi + Nicotinate ribonucleotide <-> PRPP + Niacin | cytosol | 2.4.2.11 | SAR116_RS03510 | -
rxn02402_c0: Nicotinate-nucleotide:pyrophosphate phosphoribosyltransferase (carboxylating) | H+ + PRPP + Quinolinate -> CO2 + PPi + Nicotinate ribonucleotide | cytosol | 2.4.2.19 | - | -
rxn02155_c0: ATP:nicotinamide-nucleotide adenylyltransferase | ATP + Nicotinate ribonucleotide <-> PPi + Deamido-NAD | cytosol | 2.7.7.1, 2.7.7.18 | SAR116_RS09515 | -
rxn00190_c0: Deamido-NAD+:L-glutamine amido-ligase (AMP-forming) | H2O + ATP + L-Glutamine + Deamido-NAD -> NAD + PPi + AMP + L-Glutamate + 2 H+ | cytosol | 6.3.5.1 | SAR116_RS03505 | -
rxn00138_c0: deamido-NAD+:ammonia ligase (AMP-forming) | ATP + NH3 + Deamido-NAD -> NAD + PPi + AMP + 2 H+ | cytosol | 6.3.1.5, 6.3.5.1 | SAR116_RS03505 | -
rxn00083_c0: NADPH:NAD+ oxidoreductase (B-specific) | NAD + NADPH <-> NADH + NADP | cytosol | 1.6.1.1, 1.6.1.2, 1.6.1.3 | (SAR116_RS06890 and SAR116_RS06895) or SAR116_RS06885 | -
rxn00077_c0: ATP:NAD+ 2'-phosphotransferase | ATP + NAD <-> NADP + ADP + H+ | cytosol | 2.7.1.23 | SAR116_RS00110 | -
rxn05119_c0: L-aspartate:NAD+ oxidoreductase (deaminating) | NAD + L-Aspartate -> NADH + 2 H+ + Iminoaspartate | cytosol | 1.4.1.21 | - | -
rxn02988_c0: glycerone phosphate:iminosuccinate alkyltransferase (cyclizing) | Glycerone-phosphate + Iminoaspartate -> 2 H2O + Phosphate + Quinolinate | cytosol | 2.5.1.72 | - | -